AGORA2 Alistipes onderdonkii ERR1022348: Exchange/demand reaction
Organism: Alistipes onderdonkii ERR1022348
96 reactions and 96 genes.

- ATP + H2O => ADP + H+ + phosphate in the cytosol. Demand for ATP, Cytosolic, no gene assigned. MetaNetX MNXR892.
- => DNA replication in the cytosol. DNA replication, encoded by ERR1022348.contigs.RAST.CDS.1798 and ERR1022348.contigs.RAST.CDS.484 and ERR1022348.contigs.RAST.CDS.2621 and unknown gene and ERR1022348.contigs.RAST.CDS.1785 and ERR1022348.contigs.RAST.CDS.2086 and unknown genes and ERR1022348.contigs.RAST.CDS.2339 and unknown gene and ERR1022348.contigs.RAST.CDS.476 and ERR1022348.contigs.RAST.CDS.1203 and ERR1022348.contigs.RAST.CDS.494 and ERR1022348.contigs.RAST.CDS.1236 and ERR1022348.contigs.RAST.CDS.1594 and ERR1022348.contigs.RAST.CDS.477 and unknown gene and ERR1022348.contigs.RAST.CDS.1727 and unknown gene and ERR1022348.contigs.RAST.CDS.2261 and ERR1022348.contigs.RAST.CDS.2355 and unknown gene and (ERR1022348.contigs.RAST.CDS.1345 or ERR1022348.contigs.RAST.CDS.2585).
- => Protein biosynthesis in the cytosol. Protein biosynthesis, encoded by ERR1022348.contigs.RAST.CDS.276 and ERR1022348.contigs.RAST.CDS.608 and unknown gene and ERR1022348.contigs.RAST.CDS.3028 and ERR1022348.contigs.RAST.CDS.268 and ERR1022348.contigs.RAST.CDS.2734 and ERR1022348.contigs.RAST.CDS.1147 and ERR1022348.contigs.RAST.CDS.2480 and ERR1022348.contigs.RAST.CDS.286 and unknown gene and ERR1022348.contigs.RAST.CDS.260 and ERR1022348.contigs.RAST.CDS.692 and ERR1022348.contigs.RAST.CDS.259 and ERR1022348.contigs.RAST.CDS.272 and ERR1022348.contigs.RAST.CDS.636 and unknown gene and ERR1022348.contigs.RAST.CDS.1630 and ERR1022348.contigs.RAST.CDS.1805 and ERR1022348.contigs.RAST.CDS.262 and ERR1022348.contigs.RAST.CDS.266 and ERR1022348.contigs.RAST.CDS.261 and ERR1022348.contigs.RAST.CDS.271 and ERR1022348.contigs.RAST.CDS.1593 and ERR1022348.contigs.RAST.CDS.1202 and ERR1022348.contigs.RAST.CDS.1635 and ERR1022348.contigs.RAST.CDS.2854 and ERR1022348.contigs.RAST.CDS.263 and ERR1022348.contigs.RAST.CDS.288 and ERR1022348.contigs.RAST.CDS.924 and ERR1022348.contigs.RAST.CDS.2366 and ERR1022348.contigs.RAST.CDS.2645 and ERR1022348.contigs.RAST.CDS.1828 and ERR1022348.contigs.RAST.CDS.265 and ERR1022348.contigs.RAST.CDS.267 and ERR1022348.contigs.RAST.CDS.290 and ERR1022348.contigs.RAST.CDS.2667 and ERR1022348.contigs.RAST.CDS.691 and ERR1022348.contigs.RAST.CDS.1998 and ERR1022348.contigs.RAST.CDS.2479 and ERR1022348.contigs.RAST.CDS.274 and ERR1022348.contigs.RAST.CDS.279 and ERR1022348.contigs.RAST.CDS.1138 and ERR1022348.contigs.RAST.CDS.2030 and ERR1022348.contigs.RAST.CDS.2508 and ERR1022348.contigs.RAST.CDS.1358 and ERR1022348.contigs.RAST.CDS.2654 and ERR1022348.contigs.RAST.CDS.283 and ERR1022348.contigs.RAST.CDS.2507 and ERR1022348.contigs.RAST.CDS.257 and ERR1022348.contigs.RAST.CDS.2478 and ERR1022348.contigs.RAST.CDS.273 and ERR1022348.contigs.RAST.CDS.285 and ERR1022348.contigs.RAST.CDS.1608 and ERR1022348.contigs.RAST.CDS.925 and ERR1022348.contigs.RAST.CDS.1629 and ERR1022348.contigs.RAST.CDS.278 and ERR1022348.contigs.RAST.CDS.264 and ERR1022348.contigs.RAST.CDS.284 and ERR1022348.contigs.RAST.CDS.1155 and ERR1022348.contigs.RAST.CDS.277 and ERR1022348.contigs.RAST.CDS.255 and ERR1022348.contigs.RAST.CDS.1631 and ERR1022348.contigs.RAST.CDS.270 and ERR1022348.contigs.RAST.CDS.635 and unknown genes and ERR1022348.contigs.RAST.CDS.275 and unknown gene and ERR1022348.contigs.RAST.CDS.923 and ERR1022348.contigs.RAST.CDS.2491 and ERR1022348.contigs.RAST.CDS.2660 and ERR1022348.contigs.RAST.CDS.256 and ERR1022348.contigs.RAST.CDS.1282 and ERR1022348.contigs.RAST.CDS.269 and ERR1022348.contigs.RAST.CDS.2137 and ERR1022348.contigs.RAST.CDS.885 and ERR1022348.contigs.RAST.CDS.2145.
- => RNA transcription in the cytosol. RNA transcription, encoded by ERR1022348.contigs.RAST.CDS.287 and ERR1022348.contigs.RAST.CDS.1171 and unknown gene and ERR1022348.contigs.RAST.CDS.2477 and ERR1022348.contigs.RAST.CDS.113 and unknown genes and ERR1022348.contigs.RAST.CDS.172 and ERR1022348.contigs.RAST.CDS.2324 and ERR1022348.contigs.RAST.CDS.1009 and unknown gene and ERR1022348.contigs.RAST.CDS.2476 and unknown gene.
Boundary reactions, cytosol, leaves the system: 5-deoxyribose.
Boundary reactions, extracellular space, both ways: meso-2,6-Diaminoheptanedioate; 2-Oxobutanoate; 4-Aminobutanoate; Acetate; N-acetyl-D-glucosamine; Adenosine; Adenosylcobalamin; 2-Oxoglutarate; L-arabinose; Arabinotriose; Arbutin; L-arginine; calcium(2+); Cob(I)alamin; Cob(II)alamin; Cadmium; Citrate; Chloride; Carbon dioxide; Co2+; chromate; Cu2+; L-cysteine; Cytidine; 2-deoxyadenosine; Deoxycytidine; Deoxyguanosine; Deoxyinosine; Deoxyuridine; Fe2+; Fe3+; Folate; Formate; D-Fructose; Fumarate; galactitol; D-Galacturonate; D-Glucosamine; D-glucose; D-glucuronate; L-glutamate; Glycerol; Glycerol 3-phosphate; Guanosine; Oxidized glutathione; proton; Water; Hg2+; Indole; Inosine; potassium; D-lactate; L-leucine; Maltose; D-Mannose; mannotriose (beta-1,4); magnesium; Mn2+; D-Mannitol; Menaquinone 7; Sodium; Nicotinate; Ammonium; O2; octadecanoate (n-C18:0); Lead; Protoheme; hydrogenphosphate; Diphosphate; Putrescine; Raffinose; Riboflavin; L-Rhamnose; Salicin; D-glucitol; L-serine; Siroheme; sulfate; Spermidine; Stachyose; Succinate; Sucrose; Thiamin; Thymidine; Trehalose; L-tryptophan; tetradecanoate (n-C14:0); Uridine; aldehydo-D-xylose; Zinc.
Boundary reactions, cytosol, both ways: Produced biomass.

Genes: ERR1022348.contigs.RAST.CDS.1798, ERR1022348.contigs.RAST.CDS.484, ERR1022348.contigs.RAST.CDS.2621, ERR1022348.contigs.RAST.CDS.1785, ERR1022348.contigs.RAST.CDS.2086, ERR1022348.contigs.RAST.CDS.2339, ERR1022348.contigs.RAST.CDS.476, ERR1022348.contigs.RAST.CDS.1203, ERR1022348.contigs.RAST.CDS.494, ERR1022348.contigs.RAST.CDS.1236, ERR1022348.contigs.RAST.CDS.1594, ERR1022348.contigs.RAST.CDS.477, ERR1022348.contigs.RAST.CDS.1727, ERR1022348.contigs.RAST.CDS.2261, ERR1022348.contigs.RAST.CDS.2355, ERR1022348.contigs.RAST.CDS.1345, ERR1022348.contigs.RAST.CDS.2585, ERR1022348.contigs.RAST.CDS.276, ERR1022348.contigs.RAST.CDS.608, ERR1022348.contigs.RAST.CDS.3028, ERR1022348.contigs.RAST.CDS.268, ERR1022348.contigs.RAST.CDS.2734, ERR1022348.contigs.RAST.CDS.1147, ERR1022348.contigs.RAST.CDS.2480, ERR1022348.contigs.RAST.CDS.286, ERR1022348.contigs.RAST.CDS.260, ERR1022348.contigs.RAST.CDS.692, ERR1022348.contigs.RAST.CDS.259, ERR1022348.contigs.RAST.CDS.272, ERR1022348.contigs.RAST.CDS.636, ERR1022348.contigs.RAST.CDS.1630, ERR1022348.contigs.RAST.CDS.1805, ERR1022348.contigs.RAST.CDS.262, ERR1022348.contigs.RAST.CDS.266, ERR1022348.contigs.RAST.CDS.261, ERR1022348.contigs.RAST.CDS.271, ERR1022348.contigs.RAST.CDS.1593, ERR1022348.contigs.RAST.CDS.1202, ERR1022348.contigs.RAST.CDS.1635, ERR1022348.contigs.RAST.CDS.2854, ERR1022348.contigs.RAST.CDS.263, ERR1022348.contigs.RAST.CDS.288, ERR1022348.contigs.RAST.CDS.924, ERR1022348.contigs.RAST.CDS.2366, ERR1022348.contigs.RAST.CDS.2645, ERR1022348.contigs.RAST.CDS.1828, ERR1022348.contigs.RAST.CDS.265, ERR1022348.contigs.RAST.CDS.267, ERR1022348.contigs.RAST.CDS.290, ERR1022348.contigs.RAST.CDS.2667, ERR1022348.contigs.RAST.CDS.691, ERR1022348.contigs.RAST.CDS.1998, ERR1022348.contigs.RAST.CDS.2479, ERR1022348.contigs.RAST.CDS.274, ERR1022348.contigs.RAST.CDS.279, ERR1022348.contigs.RAST.CDS.1138, ERR1022348.contigs.RAST.CDS.2030, ERR1022348.contigs.RAST.CDS.2508, ERR1022348.contigs.RAST.CDS.1358, ERR1022348.contigs.RAST.CDS.2654, ERR1022348.contigs.RAST.CDS.283, ERR1022348.contigs.RAST.CDS.2507, ERR1022348.contigs.RAST.CDS.257, ERR1022348.contigs.RAST.CDS.2478, ERR1022348.contigs.RAST.CDS.273, ERR1022348.contigs.RAST.CDS.285, ERR1022348.contigs.RAST.CDS.1608, ERR1022348.contigs.RAST.CDS.925, ERR1022348.contigs.RAST.CDS.1629, ERR1022348.contigs.RAST.CDS.278, ERR1022348.contigs.RAST.CDS.264, ERR1022348.contigs.RAST.CDS.284, ERR1022348.contigs.RAST.CDS.1155, ERR1022348.contigs.RAST.CDS.277, ERR1022348.contigs.RAST.CDS.255, ERR1022348.contigs.RAST.CDS.1631, ERR1022348.contigs.RAST.CDS.270, ERR1022348.contigs.RAST.CDS.635, ERR1022348.contigs.RAST.CDS.275, ERR1022348.contigs.RAST.CDS.923, ERR1022348.contigs.RAST.CDS.2491, ERR1022348.contigs.RAST.CDS.2660, ERR1022348.contigs.RAST.CDS.256, ERR1022348.contigs.RAST.CDS.1282, ERR1022348.contigs.RAST.CDS.269, ERR1022348.contigs.RAST.CDS.2137, ERR1022348.contigs.RAST.CDS.885, ERR1022348.contigs.RAST.CDS.2145, ERR1022348.contigs.RAST.CDS.287, ERR1022348.contigs.RAST.CDS.1171, ERR1022348.contigs.RAST.CDS.2477, ERR1022348.contigs.RAST.CDS.113, ERR1022348.contigs.RAST.CDS.172, ERR1022348.contigs.RAST.CDS.2324, ERR1022348.contigs.RAST.CDS.1009, ERR1022348.contigs.RAST.CDS.2476